Organism: Halopseudomonas xinjiangensis. Proteins placed by automatic annotation (unreviewed entries).

Sub-pathway: (S)-dihydroorotate from bicarbonate
Step 1 of 3: carbamoyl-phosphate synthase (glutamine-hydrolyzing) (EC 6.3.5.5); glutaminase (EC 3.5.1.2). Genes: carA (SAMN05216421_2529, A0A1H1WAS7)
  hydrogencarbonate + L-glutamine + 2 ATP + H2O = carbamoyl phosphate + L-glutamate + 2 ADP + phosphate + 2 H(+) [RHEA:18633]
  L-glutamine + H2O = L-glutamate + NH4(+) [RHEA:15889]
Step 1 of 3: carbamoyl-phosphate synthase (glutamine-hydrolyzing) (EC 6.3.5.5); carbamoyl-phosphate synthase (ammonia) (EC 6.3.4.16). Genes: carB (SAMN05216421_2528, A0A1H1WA97)
  hydrogencarbonate + L-glutamine + 2 ATP + H2O = carbamoyl phosphate + L-glutamate + 2 ADP + phosphate + 2 H(+) [RHEA:18633]
  hydrogencarbonate + NH4(+) + 2 ATP = carbamoyl phosphate + 2 ADP + phosphate + 2 H(+) [RHEA:18029]
Step 2 of 3: aspartate carbamoyltransferase (EC 2.1.3.2). Genes: pyrB (SAMN05216421_2772, A0A1H1X5G7)
  carbamoyl phosphate + L-aspartate = N-carbamoyl-L-aspartate + phosphate + H(+) [RHEA:20013]
Step 3 of 3: dihydroorotase (EC 3.5.2.3). Genes: pyrC (SAMN05216421_0811, A0A1H1P197)
  (S)-dihydroorotate + H2O = N-carbamoyl-L-aspartate + H(+) [RHEA:24296]

Sub-pathway: orotate from (S)-dihydroorotate (quinone route)
Step 1 of 1: dihydroorotate dehydrogenase (quinone) (EC 1.3.5.2). Genes: pyrD (SAMN05216421_1507, A0A1H1S458)
  (S)-dihydroorotate + a quinone = orotate + a quinol [RHEA:30187]

Sub-pathway: UMP from orotate
Step 1 of 2: orotate phosphoribosyltransferase (EC 2.4.2.10). Genes: pyrE (SAMN05216421_2844, A0A1H1XER7)
  orotidine 5'-phosphate + diphosphate = orotate + 5-phospho-alpha-D-ribose 1-diphosphate [RHEA:10380]
Step 2 of 2: orotidine-5'-phosphate decarboxylase (EC 4.1.1.23). Genes: pyrF (SAMN05216421_1839, A0A1H1TLI8)
  orotidine 5'-phosphate + H(+) = UMP + CO2 [RHEA:11596]

Pathway: UMP biosynthesis via de novo pathway (pyrimidine metabolism) in Halopseudomonas xinjiangensis.
